Arginine biosynthesis in Paludibaculum fermentans P105

Genome GCF_015277775.1 (Acidobacteriota); 12 of 12 orthologous groups present.

- ArgA, N-acetylglutamate synthase (COG1246; EC 2.3.1.1): IRI77_RS01690 (WP_194450362.1, 172 aa), IRI77_RS20145 (WP_194446819.1, 177 aa), IRI77_RS24985 (WP_194447719.1, 305 aa), IRI77_RS25335 (WP_267239332.1, 274 aa), IRI77_RS28410 (WP_194448349.1, 168 aa), IRI77_RS37465 (WP_194450023.1, 187 aa)
- ArgJ, Glutamate N-acetyltransferase (ornithine transacetylase) (COG1364; EC 2.3.1.1;EC 2.3.1.35): IRI77_RS36970 (WP_194449930.1, 385 aa)
- ArgB, N-acetylglutamate kinase (COG0548; EC 2.7.2.8): IRI77_RS20150 (WP_194446820.1, 260 aa)
- ArgC, N-acetyl-gamma-glutamylphosphate reductase (COG0002; EC 1.2.1.38): IRI77_RS20155 (WP_194446821.1, 335 aa)
- ArgD, Acetylornithine aminotransferase (COG0160; EC 2.6.1.11): IRI77_RS24570 (WP_194447641.1, 465 aa), IRI77_RS31740 (WP_194448960.1, 457 aa), IRI77_RS32675 (WP_228486440.1, 437 aa)
- ArgD, Acetylornithine aminotransferase (COG4992; EC 2.6.1.11;EC 2.6.1.17): IRI77_RS20420 (WP_194446873.1, 404 aa), IRI77_RS29565 (WP_228486382.1, 453 aa)
- ArgE, Acetylornithine deacetylase (COG0624; EC 3.5.1.16): IRI77_RS00645 (WP_194450169.1, 456 aa), IRI77_RS00750 (WP_194450187.1, 478 aa), IRI77_RS01870 (WP_194450397.1, 451 aa), IRI77_RS07375 (WP_194451425.1, 464 aa), IRI77_RS09390 (WP_194451811.1, 378 aa), IRI77_RS09665 (WP_194451865.1, 446 aa), IRI77_RS10660 (WP_194452052.1, 488 aa), IRI77_RS17350 (WP_194453294.1, 479 aa), IRI77_RS22755 (WP_194447306.1, 422 aa), IRI77_RS24650 (WP_194447656.1, 384 aa), IRI77_RS26445 (WP_194447998.1, 429 aa), IRI77_RS34190 (WP_194449408.1, 335 aa)
- CarA, Carbamoylphosphate synthase small subunit (COG0505; EC 6.3.5.5): IRI77_RS10235 (WP_228486672.1, 377 aa)
- CarB, Carbamoylphosphate synthase large subunit (COG0458; EC 6.3.5.5): IRI77_RS10240 (WP_194451974.1, 1070 aa)
- ArgF, Ornithine carbamoyltransferase (COG0078; EC 2.1.3.3): IRI77_RS05165 (WP_194451011.1, 318 aa)
- ArgG, Argininosuccinate synthase (COG0137; EC 6.3.4.5): IRI77_RS03375 (WP_194450675.1, 446 aa)
- ArgH, Argininosuccinate lyase (COG0165; EC 4.3.2.1): IRI77_RS05160 (WP_194451010.1, 454 aa)
